One subsystem of AGORA2 Bacillus licheniformis ERR2221106, a genome-scale metabolic model of Bacillus licheniformis ERR2221106, version 2.01: 11 reactions and 17 genes.

1. Hexosaminidase, EC 3.2.1.52
   N,N-diacetylchitobiose + Water <=> 2 N-acetyl-D-glucosamine  (cytosol)
   Genes: ERR2221106.contigs.RAST.CDS.669

2. N-Acetylglucosamine Kinase, EC 2.7.1.59
   N-acetyl-D-glucosamine + ATP => N-acetyl-D-glucosamine 6-phosphate(2-) + ADP + proton  (cytosol)

3. N-Acetylglucosamine-6-Phosphate Deacetylase, EC 3.5.1.25
   N-acetyl-D-glucosamine 6-phosphate(2-) + Water => Acetate + D-Glucosamine 6-phosphate  (cytosol)
   Genes: ERR2221106.contigs.RAST.CDS.2615

4. Glucosamine-6-Phosphate Deaminase, EC 3.5.99.6
   D-Glucosamine 6-phosphate + Water => D-Fructose 6-phosphate + Ammonium  (cytosol)
   Genes: ERR2221106.contigs.RAST.CDS.2455 or ERR2221106.contigs.RAST.CDS.2614

5. Glutamine-Fructose-6-Phosphate Transaminase, EC 2.6.1.16
   D-Fructose 6-phosphate + L-glutamine => D-Glucosamine 6-phosphate + L-glutamate  (cytosol)
   Genes: ERR2221106.contigs.RAST.CDS.656

6. UDP-N-Acetylglucosamine Diphosphorylase, EC 2.7.7.23
   N-Acetyl-D-glucosamine 1-phosphate + proton + UTP => Diphosphate + UDP-N-acetyl-alpha-D-glucosamine(2-)  (cytosol)
   Genes: ERR2221106.contigs.RAST.CDS.139 and ERR2221106.contigs.RAST.CDS.139

7. UDP-N-acetylglucosamine 2-epimerase, EC 5.1.3.14
   UDP-N-acetyl-alpha-D-glucosamine(2-) <=> UDP-N-acetyl-D-mannosamine  (cytosol)
   Genes: ERR2221106.contigs.RAST.CDS.2246

8. beta-1,4-N-acetylmannosaminyltransferase, EC 2.4.1.187
   UDP-N-acetyl-D-mannosamine + Undecaprenyl diphospho N-acetyl-glucosamine <=> N-Acetyl-beta-D-mannosaminyl-1,4-N-acetyl-D- glucosaminyldiphosphoundecaprenol + proton + UDP  (cytosol)
   Genes: ERR2221106.contigs.RAST.CDS.2256

9. UDP-N-acetyl-D-glucosamine 2-epimerase (Hydrolysis), EC 3.2.1.183, 5.1.3.14, 5.1.3.7
   Water + UDP-N-acetyl-alpha-D-glucosamine(2-) <=> N-acetyl-D-mannosamine + proton + UDP  (cytosol)
   Genes: ERR2221106.contigs.RAST.CDS.2246

10. UDP-N-Acetylglucosamine 4-Epimerase, EC 5.1.3.7
   UDP-N-acetyl-alpha-D-glucosamine(2-) <=> UDP-N-acetyl-D-galactosamine(2-)  (cytosol)
   Genes: ERR2221106.contigs.RAST.CDS.2771 or ERR2221106.contigs.RAST.CDS.2916 or ERR2221106.contigs.RAST.CDS.3816 or ERR2221106.contigs.RAST.CDS.2363 or ERR2221106.contigs.RAST.CDS.2668 or ERR2221106.contigs.RAST.CDS.2237 or ERR2221106.contigs.RAST.CDS.4467

11. UDP-N-acetylglucosamine 1-carboxyvinyltransferase (EC 2.5.1.7)
   Phosphoenolpyruvate + UDP-N-acetyl-alpha-D-glucosamine(2-) <=> hydrogenphosphate + UDP-N-acetyl-3-O-(1-carboxyvinyl)-D-glucosamine  (cytosol)
   Genes: ERR2221106.contigs.RAST.CDS.3039 or ERR2221106.contigs.RAST.CDS.3003

Genes: ERR2221106.contigs.RAST.CDS.2615, ERR2221106.contigs.RAST.CDS.669, ERR2221106.contigs.RAST.CDS.2455, ERR2221106.contigs.RAST.CDS.2614, ERR2221106.contigs.RAST.CDS.656, ERR2221106.contigs.RAST.CDS.2256, ERR2221106.contigs.RAST.CDS.2246, ERR2221106.contigs.RAST.CDS.2771, ERR2221106.contigs.RAST.CDS.2916, ERR2221106.contigs.RAST.CDS.3816, ERR2221106.contigs.RAST.CDS.2363, ERR2221106.contigs.RAST.CDS.2668, ERR2221106.contigs.RAST.CDS.2237, ERR2221106.contigs.RAST.CDS.4467, ERR2221106.contigs.RAST.CDS.3039, ERR2221106.contigs.RAST.CDS.3003, ERR2221106.contigs.RAST.CDS.139

Subsystem: Aminosugar metabolism